Thiamine diphosphate biosynthesis in Levilactobacillus suantsaiihabitans

Class: Cofactor biosynthesis. Proteins placed by automatic annotation (unreviewed entries).

Sub-pathway: 4-methyl-5-(2-phosphoethyl)-thiazole from 5-(2-hydroxyethyl)-4-methylthiazole
Step 1 of 1: hydroxyethylthiazole kinase (EC 2.7.1.50). Genes: thiM (EGT51_01765, A0A4Z0JDK3)
  5-(2-hydroxyethyl)-4-methylthiazole + ATP = 4-methyl-5-(2-phosphooxyethyl)-thiazole + ADP + H(+) [RHEA:24212]

Sub-pathway: thiamine phosphate from 4-amino-2-methyl-5-diphosphomethylpyrimidine and 4-methyl-5-(2-phosphoethyl)-thiazole
Step 1 of 1: thiamine phosphate synthase (EC 2.5.1.3). Genes: thiE (EGT51_01755, A0A4Z0JDC1)
  4-methyl-5-(2-phosphooxyethyl)-thiazole + 4-amino-2-methyl-5-(diphosphooxymethyl)pyrimidine + H(+) = thiamine phosphate + diphosphate [RHEA:22328]
  2-[(2R,5Z)-2-carboxy-4-methylthiazol-5(2H)-ylidene]ethyl phosphate + 4-amino-2-methyl-5-(diphosphooxymethyl)pyrimidine + 2 H(+) = thiamine phosphate + CO2 + diphosphate [RHEA:47844]
  2-(2-carboxy-4-methylthiazol-5-yl)ethyl phosphate + 4-amino-2-methyl-5-(diphosphooxymethyl)pyrimidine + 2 H(+) = thiamine phosphate + CO2 + diphosphate [RHEA:47848]

Not placed at a step:
Member: tRNA uracil 4-sulfurtransferase (EC 2.8.1.4). Genes: thiI (EGT51_05045, A0A4Z0JBZ3)
  [ThiI sulfur-carrier protein]-S-sulfanyl-L-cysteine + a uridine in tRNA + 2 reduced [2Fe-2S]-[ferredoxin] + ATP + H(+) = [ThiI sulfur-carrier protein]-L-cysteine + a 4-thiouridine in tRNA + 2 oxidized [2Fe-2S]-[ferredoxin] + AMP + diphosphate [RHEA:24176]
  [ThiS sulfur-carrier protein]-C-terminal Gly-Gly-AMP + S-sulfanyl-L-cysteinyl-[cysteine desulfurase] + AH2 = [ThiS sulfur-carrier protein]-C-terminal-Gly-aminoethanethioate + L-cysteinyl-[cysteine desulfurase] + A + AMP + 2 H(+) [RHEA:43340]
Member: aminopyrimidine aminohydrolase (EC 3.5.99.2). Genes: tenA (EGT51_00325, A0A4Z0JCW8)
  4-amino-5-aminomethyl-2-methylpyrimidine + H2O = 4-amino-5-hydroxymethyl-2-methylpyrimidine + NH4(+) [RHEA:31799]
  thiamine + H2O = 5-(2-hydroxyethyl)-4-methylthiazole + 4-amino-5-hydroxymethyl-2-methylpyrimidine + H(+) [RHEA:17509]
